Cell wall organisation > lignin > monolignol biosynthesis > caffeic acid O-methyltransferase (COMT)
Setaria italica, MapMan bin assignment (PLAZA 5.0)

Identifier: 21.6.1.7
Parent bin: Cell wall organisation > lignin > monolignol biosynthesis

Genes assigned to this bin (1):
- Seita.6G055900
